# Nitrogen metabolism - Rhizobium sp. Kim5
KEGG pathway rhk00910
Organism: Rhizobium sp. Kim5 (Prokaryotes > Bacteria > Alphaproteobacteria > Rhizobium)
Derived from the reference map by orthology, which does not show that the pathway is active here.
Class: Metabolism > Energy metabolism

The biological process of the nitrogen cycle is a complex interplay among different microorganisms catalyzing different reactions, where nitrogen is found in various oxidation states ranging from +5 in nitrate to -3 in ammonia. The core nitrogen cycle involves four reduction pathways and two oxidation pathways. Nitrogen fixation is the process of reducing atmospheric molecular nitrogen to ammonia, a biologically useful reduced form incorporated into amino acids and other vital compounds. The ability of fixing atmospheric nitrogen by the nitrogenase enzyme complex is present in restricted prokaryotes (diazotrophs). The other reduction pathways are assimilatory nitrate reduction and dissimilatory nitrate reduction both for conversion to ammonia, and denitrification. Denitrification is a respiration in which nitrate or nitrite is reduced as a terminal electron acceptor under low oxygen or anoxic conditions, producing gaseous nitrogen compounds (N2, NO and N2O) to the atmosphere. The two oxidation pathways are nitrification and anaerobic ammonium oxidation (anammox). Nitrification is the oxidation of ammonia (NH3) with oxygen into nitrite followed by the oxidation of nitrite into nitrate. The first step is performed by ammonia-oxidizing microorganisms (e.g., Nitrosomonas and Nitrosococcus) and the second step by nitrite-oxidizing microorganisms (e.g., Nitrobacter). Anammox is a biochemical process of oxidizing ammonium (NH4+) into dinitrogen gas (N2) using nitrite as an electron acceptor. It occurs in the anammoxosome, a membrane bound compartment inside the cytoplasm, of anammox bacteria (e.g., Planctomycetes).

Assimilatory nitrate reduction, nitrate => ammonia (module M00531, complete in this genome):
1) Nitrate <=> Nitrite. Nitrite + Acceptor + H2O <=> Nitrate + Reduced acceptor (R00798, EC 1.7.99.-). Catalysed by assimilatory nitrate reductase catalytic subunit: nasA (Kim5_CH01922).
2) Nitrite => Ammonia. Ammonia + 3 NAD+ + 2 H2O <=> Nitrite + 3 NADH + 3 H+ (R00787, EC 1.7.1.4). Catalysed by nitrite reductase [NAD(P)H] small subunit: nirD (Kim5_CH01923); nitrite reductase [NAD(P)H] large subunit: nirB (Kim5_CH01924). Alternatively: Ammonia + 3 NADP+ + 2 H2O <=> Nitrite + 3 NADPH + 3 H+ (R00789, EC 1.7.1.4). Catalysed by nitrite reductase [NAD(P)H] small subunit: nirD; nitrite reductase [NAD(P)H] large subunit: nirB.

Further reactions:
  Nitrogen => Ammonia. 16 ATP + Nitrogen + 8 Reduced ferredoxin + 8 H+ + 16 H2O <=> 16 Orthophosphate + 16 ADP + 8 Oxidized ferredoxin + 2 Ammonia + Hydrogen (R05185, EC 1.18.6.1). Catalysed by nitrogenase molybdenum-iron protein alpha chain: nifD-1 (Kim5_PA00323), nifD-2 (Kim5_PA00450); nitrogenase iron protein NifH: nifH-1 (Kim5_PA00324), nifH-2 (Kim5_PA00382), nifH-3 (Kim5_PA00451); nitrogenase molybdenum-iron protein beta chain: nifK-1 (Kim5_PA00322), nifK-2 (Kim5_PA00449).
  Ammonia => L-Glutamine. ATP + L-Glutamate + Ammonia <=> ADP + Orthophosphate + L-Glutamine (R00253, EC 6.3.1.2). Catalysed by glutamine synthetase: Kim5_CH00730, Kim5_CH03102, glnII (Kim5_CH03372), glnA (Kim5_CH02213), Kim5_CH01483.
  L-Glutamate <=> Ammonia. L-Glutamate + NAD+ + H2O <=> 2-Oxoglutarate + Ammonia + NADH + H+ (R00243, EC 1.4.1.2). Catalysed by glutamate dehydrogenase: gdhB (Kim5_CH04470).
  L-Glutamate <=> Ammonia. L-Glutamate + NADP+ + H2O <=> 2-Oxoglutarate + Ammonia + NADPH + H+ (R00248, EC 1.4.1.13). Catalysed by glutamate synthase (NADPH) large chain: gltB (Kim5_CH03907); glutamate synthase (NADPH) small chain: gltD (Kim5_CH03906).
  L-Glutamine => L-Glutamate. 2 L-Glutamate + NADP+ <=> L-Glutamine + 2-Oxoglutarate + NADPH + H+ (R00114, EC 1.4.1.13). Catalysed by glutamate synthase (NADPH) large chain: gltB; glutamate synthase (NADPH) small chain: gltD.
  CO2 => HCO3-. HCO3- + H+ <=> CO2 + H2O (R10092, EC 4.2.1.1). Catalysed by carbonic anhydrase: cynT (Kim5_CH01173), Kim5_CH04468, Kim5_PA00313.
  2-Nitropropane => Nitrite. Ethylnitronate + Oxygen + Reduced FMN <=> Acetaldehyde + Nitrite + FMN + H2O (R00025, EC 1.13.12.16). Catalysed by nitronate monooxygenase: Kim5_CH00536.
  Formamide => Ammonia + Formate. Formamide + H2O <=> Formate + Ammonia (R00524, EC 3.5.1.49). Catalysed by formamidase: amiF (Kim5_CH03763).

Other genes on the map:
  Kim5_CH01925: nitrate/nitrite ABC transporter permease NarK-like protein [K02575]
  nrtA (Kim5_PC00461): nitrate ABC transporter substrate-binding protein NrtA [K15576]
  nrtB (Kim5_PC00462): nitrate ABC transporter permease protein NrtB [K15577]
  nrtCD (Kim5_PC00463): nitrate ABC transporter ATP-binding protein NrtCD [K15578; EC 7.3.2.4]

Modules complete in this genome:
  Assimilatory nitrate reduction, nitrate => ammonia (M00531)
  Nitrogen fixation, nitrogen => ammonia (M00175)
